FMN biosynthesis in Ascosphaera apis ARSEF 7405

Class: Cofactor biosynthesis. Proteins placed by automatic annotation (unreviewed entries).

Sub-pathway: FMN from riboflavin (ATP route)
Step 1 of 1: riboflavin kinase (EC 2.7.1.26). Genes: AAP_00798 (A0A168CYB8)
  riboflavin + ATP = FMN + ADP + H(+) [RHEA:14357]
